Organism: Penicillium antarcticum. Proteins placed by automatic annotation (unreviewed entries).

Sub-pathway: (4-hydroxyphenyl)pyruvate from prephenate (NADP(+) route)
Step 1 of 1: prephenate dehydrogenase (NADP(+)) (EC 1.3.1.13). Genes: PENANT_c025G10618 (A0A1V6PYI9)
  prephenate + NADP(+) = 3-(4-hydroxyphenyl)pyruvate + CO2 + NADPH [RHEA:21640]

Pathway: L-tyrosine biosynthesis (amino-acid biosynthesis) in Penicillium antarcticum.
